purine nucleotides de novo biosynthesis I

Organism: Streptococcus pneumoniae D39
Source: SPNE373153Cyc 17.0 (computationally predicted pathway/genome database)

Steps:
[5-aminoimidazole ribonucleotide biosynthesis II]
1. 5-phospho-α-D-ribose 1-diphosphate + L-glutamine + H2O => 5-phospho-β-D-ribosyl-amine + diphosphate + L-glutamate (EC 2.4.2.14; PRPPAMIDOTRANS-RXN)
   enzyme: amidophosphoribosyltransferase, encoded by purF (SPD_0053); located in cytoplasm
2. 5-phospho-β-D-ribosyl-amine + ATP + glycine => H+ + ADP + phosphate + 5-phospho-ribosyl-glycineamide (EC 6.3.4.13; GLYRIBONUCSYN-RXN)
   enzyme: phosphoribosylamine--glycine ligase, encoded by purD (SPD_0058); located in cytoplasm
3. 5-phospho-ribosyl-glycineamide + formate + ATP => H+ + 5'-phosphoribosyl-N-formylglycineamide + ADP + phosphate (EC 2.1.2; GARTRANSFORMYL2-RXN)
   enzyme: phosphoribosylglycinamide formyltransferase, encoded by purK (SPD_0060); located in cytoplasm; evidence: computational, PMID 15189570
4. ATP + 5'-phosphoribosyl-N-formylglycineamide + L-glutamine + H2O => H+ + L-glutamate + ADP + phosphate + 5-phosphoribosyl-N-formylglycineamidine (EC 6.3.5.3; FGAMSYN-RXN)
   enzyme: phosphoribosylformylglycinamidine synthase, encoded by SPD_0052; located in cytoplasm
5. ATP + 5-phosphoribosyl-N-formylglycineamidine => H+ + ADP + phosphate + 5-amino-1-(5-phospho-D-ribosyl)imidazole (EC 6.3.3.1; AIRS-RXN)
   enzyme: phosphoribosylaminoimidazole synthetase, encoded by purM (SPD_0054); located in cytoplasm
[inosine-5'-phosphate biosynthesis I]
6. 5-amino-1-(5-phospho-D-ribosyl)imidazole + ATP + bicarbonate => 2 H+ + N5-carboxyaminoimidazole ribonucleotide + ADP + phosphate (EC 6.3.4.18; RXN0-742)
   enzyme: N5-carboxyaminoimidazole ribonucleotide synthetase, encoded by purK (SPD_0060); located in cytoplasm; evidence: computational, PMID 15189570
7. N5-carboxyaminoimidazole ribonucleotide => 5-amino-1-(5-phospho-D-ribosyl)imidazole-4-carboxylate (EC 5.4.99.18; RXN0-743)
   enzyme: N5-carboxyaminoimidazole ribonucleotide mutase, encoded by purE (SPD_0059); located in cytoplasm; evidence: computational, PMID 15189570
8. ATP + 5-amino-1-(5-phospho-D-ribosyl)imidazole-4-carboxylate + L-aspartate => H+ + ADP + phosphate + 5'-phosphoribosyl-4-(N-succinocarboxamide)-5-aminoimidazole (EC 6.3.2.6; SAICARSYN-RXN)
   enzyme: phosphoribosylaminoimidazole-succinocarboxamide synthase, encoded by purC (SPD_0051); located in cytoplasm
9. 5'-phosphoribosyl-4-(N-succinocarboxamide)-5-aminoimidazole => fumarate + aminoimidazole carboxamide ribonucleotide (EC 4.3.2.2; AICARSYN-RXN)
   enzyme: adenylosuccinate lyase, encoded by purB (SPD_0062); located in cytoplasm
10. 10-formyl-tetrahydrofolate + aminoimidazole carboxamide ribonucleotide => tetrahydrofolate + phosphoribosyl-formamido-carboxamide (EC 2.1.2.3; AICARTRANSFORM-RXN)
   enzyme: bifunctional phosphoribosylaminoimidazolecarboxamide formyltransferase/IMP cyclohydrolase, encoded by purH (SPD_0057); located in cytoplasm
11. phosphoribosyl-formamido-carboxamide => IMP + H2O (EC 3.5.4.10; IMPCYCLOHYDROLASE-RXN)
   enzyme: IMP cyclohydrolase, encoded by purH (SPD_0057); located in cytoplasm; evidence: computational, PMID 15189570
[adenosine nucleotides de novo biosynthesis]
12. L-aspartate + IMP + GTP => 2 H+ + adenylo-succinate + phosphate + GDP (EC 6.3.4.4; ADENYLOSUCCINATE-SYNTHASE-RXN)
   enzyme: adenylosuccinate synthetase, encoded by purA (SPD_0024); located in cytoplasm
13. adenylo-succinate => fumarate + AMP (EC 4.3.2.2; AMPSYN-RXN)
   enzyme: adenylosuccinate lyase, encoded by purB (SPD_0062); located in cytoplasm
14. AMP + ATP => 2 ADP (EC 2.7.4.3; ADENYL-KIN-RXN)
   enzyme: adenylate kinase, encoded by adk (SPD_0214); located in cytoplasm
15. 4 H+ [out] + phosphate [in] + ADP [in] <=> 3 H+ [in] + H2O [in] + ATP [in] (EC 3.6.3.14; ATPSYN-RXN)
   enzyme: F0F1 ATP synthase subunit C, encoded by atpE (SPD_1341); located in cytoplasm
   enzyme: F0F1 ATP synthase subunit A, encoded by atpB (SPD_1340); located in cytoplasm
   enzyme: F0F1 ATP synthase subunit B, encoded by atpF (SPD_1339); located in cytoplasm
   enzyme: F0F1 ATP synthase subunit delta, encoded by atpH (SPD_1338); located in cytoplasm
   enzyme: F0F1 ATP synthase subunit alpha, encoded by atpA (SPD_1337); located in cytoplasm
   enzyme: F0F1 ATP synthase subunit gamma, encoded by atpG (SPD_1336); located in cytoplasm
   enzyme: F0F1 ATP synthase subunit beta, encoded by atpD (SPD_1335); located in cytoplasm
   enzyme: F0F1 ATP synthase subunit epsilon, encoded by atpC (SPD_1334); located in cytoplasm
16. ATP + a reduced flavodoxin => dATP + an oxidized flavodoxin + H2O (EC 1.1.98.6; RXN0-745)
   no enzyme is linked to this step in the database
17. ADP + a reduced NrdH glutaredoxin-like protein => dADP + an oxidized NrdH glutaredoxin-like protein + H2O (EC 1.17.4; RXN0-747)
   no enzyme is linked to this step in the database
   follows step 14
18. ADP + a reduced thioredoxin <=> dADP + an oxidized thioredoxin + H2O (EC 1.17.4.1; ADPREDUCT-RXN)
   enzyme: ribonucleotide-diphosphate reductase subunit beta, encoded by nrdF (SPD_1043); located in unknown space
   enzyme: ribonucleotide-diphosphate reductase subunit alpha, encoded by nrdE (SPD_1042); located in cytoplasm
   follows step 14
19. dADP + ATP => dATP + ADP (EC 2.7.4.6; DADPKIN-RXN)
   enzyme: nucleoside diphosphate kinase, encoded by ndk (SPD_1757); located in cytoplasm
   follows step 16, 17
[guanosine nucleotides de novo biosynthesis]
20. IMP + H2O + NAD+ => XMP + NADH + H+ (EC 1.1.1.205; IMP-DEHYDROG-RXN)
   enzyme: inosine 5'-monophosphate dehydrogenase, encoded by guaB (SPD_2055); located in cytoplasm
21. ammonia + XMP + ATP => H+ + AMP + diphosphate + GMP (EC 6.3.4.1; GMP-SYN-NH3-RXN)
   enzyme: xanthosine-5'-phosphate:ammonia ligase (AMP-forming), encoded by guaA (SPD_1274); located in cytoplasm; evidence: computational, PMID 15189570
22. XMP + H2O + L-glutamine + ATP => 2 H+ + L-glutamate + GMP + diphosphate + AMP (EC 6.3.5.2; GMP-SYN-GLUT-RXN)
   enzyme: glutamine amidotransferase subunit PdxT, encoded by SPD_1296; located in cytoplasm
   enzyme: GMP synthase, encoded by guaA (SPD_1274); located in cytoplasm
   follows step 20
23. GMP + ATP => GDP + ADP (EC 2.7.4.8; GUANYL-KIN-RXN)
   enzyme: guanylate kinase, encoded by gmk (SPD_1548); located in cytoplasm
   follows step 21
24. GDP + a reduced NrdH glutaredoxin-like protein => dGDP + an oxidized NrdH glutaredoxin-like protein + H2O (EC 1.17.4; RXN0-748)
   no enzyme is linked to this step in the database
25. GDP + a reduced thioredoxin => dGDP + an oxidized thioredoxin + H2O (EC 1.17.4.1; GDPREDUCT-RXN)
   no enzyme is linked to this step in the database
   follows step 23
26. dGDP + ATP => dGTP + ADP (EC 2.7.4.6; DGDPKIN-RXN)
   enzyme: nucleoside diphosphate kinase, encoded by ndk (SPD_1757); located in cytoplasm
   follows step 24
27. GDP + ATP => GTP + ADP (EC 2.7.4.6; GDPKIN-RXN)
   enzyme: nucleoside diphosphate kinase, encoded by ndk (SPD_1757); located in cytoplasm
   follows step 23
28. GTP + a reduced flavodoxin => dGTP + an oxidized flavodoxin + H2O (EC 1.1.98.6; RXN0-746)
   no enzyme is linked to this step in the database

Genes (26): purF, purD, purK, SPD_0052, purM, purE, purC, purB, purH, purA, adk, atpE, atpB, atpF, atpH, atpA, atpG, atpD, atpC, nrdF, nrdE, ndk, guaB, guaA, SPD_1296, gmk

Identifier: DENOVOPURINE2-PWY
Pathway class: Purine Nucleotides De Novo Biosynthesis
Sub-pathways: adenosine nucleotides de novo biosynthesis; guanosine nucleotides de novo biosynthesis; inosine-5'-phosphate biosynthesis I; 5-aminoimidazole ribonucleotide biosynthesis II
Linked pathways: 5-amino-1-(5-phospho-D-ribosyl)imidazole -> superpathway of thiamin diphosphate biosynthesis I
Evidence: computational
